One subsystem of EMBL GEMs Burkholderia gladioli ATCC 10248, a genome-scale metabolic model of Burkholderia gladioli ATCC 10248: 3 reactions and 4 genes.
The model file names no subsystems; reactions are grouped by the subsystem or pathway that their identifiers have in BiGG, VMH, KEGG or MetaCyc, so a group may be only a fragment of its pathway.

1. Nicotinate-mononucleotide adenylyltransferase, EC 6.3.5.1
   ATP + Deamino-NAD+ + L-Glutamine + H2O -> AMP + L-Glutamate + H+ + NAD+ + Diphosphate  (cytosol)
   Genes: nadE [WP_025100713_1] or mnmA [WP_036048232_1] or WP_036049591.1

2. NMN synthetase, EC 2.4.2.12
   H+ + Nicotinamide + 5-Phospho-alpha-D-ribose 1-diphosphate -> NMN + Diphosphate  (cytosol)
   Genes: WP_036055644.1

3. Nicotinamide ribonucleotide phosphohydrolase, EC 3.1.3.5
   H2O + NMN -> Phosphate + N Ribosylnicotinamide C11H15N2O5  (cytosol)

Subsystem: NAD Metabolism